Cytoskeleton organisation > microtubular network > microtubule dynamics > microtubule-stabilizing factor (WDL)
Oropetium thomaeum, MapMan bin assignment (PLAZA 5.0)

Identifier: 20.1.5.2
Parent bin: Cytoskeleton organisation > microtubular network > microtubule dynamics

Genes assigned to this bin (4):
Ot_Chr1_g18523, Ot_Chr2_g17490, Ot_Chr4_g07879, Ot_Chr7_g23043
